Regulon: LOC107404041 targets
Species: Ziziphus jujuba
Database: PlantRegMap
Product: NAC domain-containing protein 87
Method: promoter scan with the factor's binding motif, no further support

Genes with the motif in their promoter (362):
LOC107403273, LOC107403316, LOC107403326, LOC107403349, LOC107403458, LOC107403461, LOC107403462, LOC107403709, LOC107403761, LOC107403857, LOC107403988, LOC107404103, LOC107404116, LOC107404346, LOC107404364, LOC107404386, LOC107404406, LOC107404408, LOC107404651, LOC107404705, LOC107404903, LOC107405027, LOC107405119, LOC107405237, LOC107405292,
LOC107405293, LOC107405352, LOC107405358, LOC107405396, LOC107405505, LOC107405508, LOC107405514, LOC107405534, LOC107405557, LOC107405806, LOC107405808, LOC107405891, LOC107405895, LOC107405982, LOC107406226, LOC107406234, LOC107406376, LOC107406594, LOC107406597, LOC107406615, LOC107406627, LOC107406636, LOC107406857, LOC107407044, LOC107407067,
LOC107407178, LOC107407376, LOC107407526, LOC107407744, LOC107407761, LOC107407832, LOC107407859, LOC107407873, LOC107407960, LOC107408037, LOC107408141, LOC107408289, LOC107408363, LOC107408396, LOC107408412, LOC107408627, LOC107408669, LOC107408816, LOC107409393, LOC107409405, LOC107409517, LOC107409968, LOC107410049, LOC107410205, LOC107410996,
LOC107411022, LOC107411237, LOC107411242, LOC107411374, LOC107411411, LOC107411415, LOC107411528, LOC107411724, LOC107411726, LOC107411808, LOC107411841, LOC107411843, LOC107411849, LOC107411908, LOC107412025, LOC107412091, LOC107412098, LOC107412111, LOC107412183, LOC107412189, LOC107412372, LOC107412429, LOC107412522, LOC107412594, LOC107412626,
LOC107412751, LOC107412776, LOC107412793, LOC107412866, LOC107412875, LOC107413163, LOC107413252, LOC107413258, LOC107413330, LOC107413509, LOC107413762, LOC107413778, LOC107413907, LOC107413989, LOC107414082, LOC107414083, LOC107414084, LOC107414086, LOC107414112, LOC107414125, LOC107414158, LOC107414248, LOC107414320, LOC107414850, LOC107414940,
LOC107415167, LOC107415173, LOC107415391, LOC107415446, LOC107415501, LOC107415589, LOC107415623, LOC107415636, LOC107415772, LOC107415861, LOC107415868, LOC107415883, LOC107416108, LOC107416317, LOC107416378, LOC107416380, LOC107416446, LOC107416526, LOC107416571, LOC107416576, LOC107416636, LOC107416667, LOC107416689, LOC107417095, LOC107417267,
LOC107417315, LOC107417413, LOC107417503, LOC107417533, LOC107417712, LOC107417796, LOC107417823, LOC107417986, LOC107418006, LOC107418012, LOC107418018, LOC107418058, LOC107418078, LOC107418251, LOC107418387, LOC107418388, LOC107418395, LOC107418397, LOC107418566, LOC107418591, LOC107418692, LOC107418922, LOC107418934, LOC107418968, LOC107418994,
LOC107419136, LOC107419138, LOC107419173, LOC107419209, LOC107419229, LOC107419230, LOC107419266, LOC107419268, LOC107419269, LOC107419270, LOC107419295, LOC107419442, LOC107419451, LOC107419491, LOC107419806, LOC107420000, LOC107420053, LOC107420252, LOC107420424, LOC107420518, LOC107420607, LOC107420635, LOC107420640, LOC107420867, LOC107421011,
LOC107421068, LOC107421260, LOC107421317, LOC107421343, LOC107421374, LOC107421698, LOC107421721, LOC107421739, LOC107421748, LOC107421763, LOC107421868, LOC107422127, LOC107422160, LOC107422310, LOC107422331, LOC107422561, LOC107422636, LOC107422637, LOC107422667, LOC107422765, LOC107422772, LOC107422803, LOC107422957, LOC107423020, LOC107423102,
LOC107423147, LOC107423166, LOC107423186, LOC107423204, LOC107423221, LOC107423376, LOC107423528, LOC107423629, LOC107423724, LOC107423757, LOC107424105, LOC107424118, LOC107424125, LOC107424434, LOC107424465, LOC107424488, LOC107424490, LOC107424667, LOC107424747, LOC107425117, LOC107425366, LOC107425710, LOC107425777, LOC107425817, LOC107425825,
LOC107425941, LOC107425979, LOC107426143, LOC107426146, LOC107426297, LOC107426518, LOC107426536, LOC107426557, LOC107426572, LOC107426692, LOC107426783, LOC107427030, LOC107427037, LOC107427118, LOC107427286, LOC107427317, LOC107427329, LOC107427347, LOC107427397, LOC107427560, LOC107427566, LOC107427574, LOC107427584, LOC107427622, LOC107427642,
LOC107427792, LOC107427838, LOC107427839, LOC107427892, LOC107428053, LOC107428147, LOC107428167, LOC107428294, LOC107428429, LOC107428663, LOC107428719, LOC107428799, LOC107428832, LOC107429006, LOC107429168, LOC107429345, LOC107429442, LOC107429452, LOC107429566, LOC107429624, LOC107429645, LOC107429729, LOC107430063, LOC107430186, LOC107430206,
LOC107430267, LOC107430364, LOC107430441, LOC107430569, LOC107430646, LOC107430684, LOC107430766, LOC107430778, LOC107430789, LOC107430791, LOC107430794, LOC107430866, LOC107431243, LOC107431287, LOC107431477, LOC107431526, LOC107432164, LOC107432303, LOC107432679, LOC107432704, LOC107432785, LOC107433149, LOC107433356, LOC107433505, LOC107433515,
LOC107433632, LOC107433805, LOC107433859, LOC107433877, LOC107433937, LOC107433950, LOC107433958, LOC107434079, LOC107434215, LOC107434308, LOC107434362, LOC107434392, LOC107434409, LOC107434559, LOC107434592, LOC107434628, LOC107434661, LOC107434672, LOC107434682, LOC107434765, LOC107434790, LOC107434843, LOC107434899, LOC107435002, LOC107435041,
LOC107435197, LOC107435329, LOC107435334, LOC107435565, LOC107435571, LOC107435590, LOC107435774, LOC107435832, TRNAA-CGC, TRNAI-UAU, TRNAK-CUU, TRNAP-UGG
